Organism: Candidatus Viadribacter manganicus. Proteins placed by automatic annotation (unreviewed entries).

Member: cytochrome-c oxidase (EC 7.1.1.9). Genes: ATE48_13100 (A0A1B1AJT6), ATE48_16400 (A0A1B1ALC3)
  4 Fe(II)-[cytochrome c] + O2 + 8 H(+)(in) = 4 Fe(III)-[cytochrome c] + 2 H2O + 4 H(+)(out) [RHEA:11436]
Other members. Genes: ATE48_13115 (A0A1B1AJQ2)

Pathway: oxidative phosphorylation (energy metabolism) in Candidatus Viadribacter manganicus.
